L-arginine biosynthesis in Obba rivulosa

Class: Amino-acid biosynthesis. Proteins placed by automatic annotation (unreviewed entries).

Sub-pathway: N(2)-acetyl-L-ornithine from L-glutamate
Step 1 of 4: amino-acid N-acetyltransferase (EC 2.3.1.1). Genes: OBBRIDRAFT_883332 (A0A8E2DUF0)
  L-glutamate + acetyl-CoA = N-acetyl-L-glutamate + CoA + H(+) [RHEA:24292]
Step 1 of 4: amino-acid N-acetyltransferase (EC 2.3.1.1); glutamate N-acetyltransferase (EC 2.3.1.35). Genes: OBBRIDRAFT_822374 (A0A8E2DV61)
  L-glutamate + acetyl-CoA = N-acetyl-L-glutamate + CoA + H(+) [RHEA:24292]
  N(2)-acetyl-L-ornithine + L-glutamate = N-acetyl-L-glutamate + L-ornithine [RHEA:15349]
Step 2 of 4: acetylglutamate kinase (EC 2.7.2.8). Genes: OBBRIDRAFT_791294 (A0A8E2B2G2)
  N-acetyl-L-glutamate + ATP = N-acetyl-L-glutamyl 5-phosphate + ADP [RHEA:14629]

Not placed at a step:
Other members. Genes: OBBRIDRAFT_749216 (A0A8E2DPX0), OBBRIDRAFT_816014 (A0A8E2DV34)
